Organism: Phytopseudomonas punonensis. Proteins placed by automatic annotation (unreviewed entries).

Sub-pathway: alpha-ribazole from 5,6-dimethylbenzimidazole
Step 1 of 2: nicotinate-nucleotide--dimethylbenzimidazole phosphoribosyltransferase (EC 2.4.2.21). Genes: cobT (SAMN05216288_0267, A0A1M7NBR4)
  5,6-dimethylbenzimidazole + nicotinate beta-D-ribonucleotide = alpha-ribazole 5'-phosphate + nicotinate + H(+) [RHEA:11196]

Pathway: alpha-ribazole biosynthesis (nucleoside biosynthesis) in Phytopseudomonas punonensis.
